# D-Amino acid metabolism - Fragaria vesca (woodland strawberry)
KEGG pathway fve00470
Organism: Fragaria vesca (woodland strawberry) (Eukaryotes > Plants > Eudicots > Rose family)
Genes are placed on KEGG's reference pathway by orthology. The organism may not use every step.
Class: Metabolism > Metabolism of other amino acids

Reactions
- L-Serine <=> D-Serine (R00589, EC 5.1.1.18). Catalysed by serine racemase: 101295227.
- D-Cysteine => Pyruvate. D-Cysteine + H2O <=> Hydrogen sulfide + Ammonia + Pyruvate (R01874, EC 4.4.1.15). Catalysed by D-cysteine desulfhydrase: 101293881, 101310575.
- LL-2,6-Diaminoheptanedioate <=> meso-2,6-Diaminoheptanedioate (R02735, EC 5.1.1.7). Catalysed by diaminopimelate epimerase: 101314674.
- meso-2,6-Diaminoheptanedioate => L-Lysine. meso-2,6-Diaminoheptanedioate <=> L-Lysine + CO2 (R00451, EC 4.1.1.20). Catalysed by diaminopimelate decarboxylase: 101310759.
